EMBL GEMs Rhizobium larrymoorei ATCC 51759: Cell Envelope Biosynthesis
Organism: Rhizobium larrymoorei ATCC 51759
129 reactions and 48 genes.
The model file names no subsystems; reactions are grouped by the subsystem or pathway that their identifiers have in BiGG, VMH, KEGG or MetaCyc, so a group may be only a fragment of its pathway.

1. 3-oxoacyl-[acyl-carrier-protein] reductase (n-C4:0) (3OAR40), EC 1.1.1.100
   Acetoacetyl-ACP + H+ + Nicotinamide adenine dinucleotide phosphate - reduced <-> (3R)-3-Hydroxyacyl-[acyl-carrier protein] + Nicotinamide adenine dinucleotide phosphate  (cytosol)
   Genes: WP_027673551.1 or WP_027674246.1 or WP_027675867.1 or WP_027677198.1 or WP_037171167.1

2. 3-hydroxyacyl-[acyl-carrier-protein] dehydratase (n-C4:0) (3HAD40), EC 4.2.1.58
   (3R)-3-Hydroxyacyl-[acyl-carrier protein] -> But-2-enoyl-[acyl-carrier protein] + H2O  (cytosol)
   Genes: WP_027673332.1 or WP_027674502.1 or WP_027675811.1

3. Enoyl-[acyl-carrier-protein] reductase (NADH) (n-C4:0) (EAR40x), EC 2.3.1.-
   But-2-enoyl-[acyl-carrier protein] + H+ + Nicotinamide adenine dinucleotide - reduced -> Butyryl-ACP (n-C4:0ACP) + Nicotinamide adenine dinucleotide  (cytosol)
   Genes: WP_027674500.1

4. 3-oxoacyl-[acyl-carrier-protein] synthase (n-C6:0) (3OAS60), EC 2.3.1.86
   Butyryl-ACP (n-C4:0ACP) + H+ + Malonyl-[acyl-carrier protein] -> 3-Oxohexanoyl-[acyl-carrier protein] + Acyl carrier protein + CO2  (cytosol)
   Genes: WP_027674501.1 or WP_027675835.1 or WP_027675865.1

5. 3-oxoacyl-[acyl-carrier-protein] reductase (n-C6:0) (3OAR60), EC 2.3.1.86
   3-Oxohexanoyl-[acyl-carrier protein] + H+ + Nicotinamide adenine dinucleotide phosphate - reduced <-> (R)-3-Hydroxyhexanoyl-[acyl-carrier protein] + Nicotinamide adenine dinucleotide phosphate  (cytosol)
   Genes: WP_027673551.1 or WP_027674246.1 or WP_027675867.1 or WP_027677198.1 or WP_037171167.1

6. 3-hydroxyacyl-[acyl-carrier-protein] dehydratase (n-C6:0) (3HAD60), EC 4.2.1.59
   (R)-3-Hydroxyhexanoyl-[acyl-carrier protein] -> H2O + Trans-Hex-2-enoyl-[acyl-carrier protein]  (cytosol)
   Genes: WP_027673332.1 or WP_027674502.1 or WP_027675811.1

7. Enoyl-[acyl-carrier-protein] reductase (NADH) (n-C6:0) (EAR60x), EC 2.3.1.-
   H+ + Nicotinamide adenine dinucleotide - reduced + Trans-Hex-2-enoyl-[acyl-carrier protein] -> Hexanoyl-ACP (n-C6:0ACP) + Nicotinamide adenine dinucleotide  (cytosol)
   Genes: WP_027674500.1

8. 3-oxoacyl-[acyl-carrier-protein] synthase (n-C8:0) (3OAS80), EC 2.3.1.86
   H+ + Hexanoyl-ACP (n-C6:0ACP) + Malonyl-[acyl-carrier protein] -> 3-Oxooctanoyl-[acyl-carrier protein] + Acyl carrier protein + CO2  (cytosol)
   Genes: WP_027674501.1 or WP_027675835.1 or WP_027675865.1

9. 3-oxoacyl-[acyl-carrier-protein] reductase (n-C8:0) (3OAR80), EC 2.3.1.86
   3-Oxooctanoyl-[acyl-carrier protein] + H+ + Nicotinamide adenine dinucleotide phosphate - reduced <-> (R)-3-Hydroxyoctanoyl-[acyl-carrier protein] + Nicotinamide adenine dinucleotide phosphate  (cytosol)
   Genes: WP_027673551.1 or WP_027674246.1 or WP_027675867.1 or WP_027677198.1 or WP_037171167.1

10. 3-hydroxyacyl-[acyl-carrier-protein] dehydratase (n-C8:0) (3HAD80), EC 4.2.1.59
   (R)-3-Hydroxyoctanoyl-[acyl-carrier protein] -> H2O + Trans-Oct-2-enoyl-[acyl-carrier protein]  (cytosol)
   Genes: WP_027673332.1 or WP_027674502.1 or WP_027675811.1

11. Enoyl-[acyl-carrier-protein] reductase (NADH) (n-C8:0) (EAR80x), EC 2.3.1.-
   H+ + Nicotinamide adenine dinucleotide - reduced + Trans-Oct-2-enoyl-[acyl-carrier protein] -> Nicotinamide adenine dinucleotide + Octanoyl-ACP (n-C8:0ACP)  (cytosol)
   Genes: WP_027674500.1

12. 3-oxoacyl-[acyl-carrier-protein] synthase (n-C10:0) (3OAS100), EC 2.3.1.86
   H+ + Malonyl-[acyl-carrier protein] + Octanoyl-ACP (n-C8:0ACP) -> 3-Oxodecanoyl-[acyl-carrier protein] + Acyl carrier protein + CO2  (cytosol)
   Genes: WP_027674501.1 or WP_027675835.1 or WP_027675865.1

13. 3-oxoacyl-[acyl-carrier-protein] reductase (n-C10:0) (3OAR100), EC 2.3.1.86
   3-Oxodecanoyl-[acyl-carrier protein] + H+ + Nicotinamide adenine dinucleotide phosphate - reduced <-> (R)-3-Hydroxydecanoyl-[acyl-carrier protein] + Nicotinamide adenine dinucleotide phosphate  (cytosol)
   Genes: WP_027673551.1 or WP_027674246.1 or WP_027675867.1 or WP_027677198.1 or WP_037171167.1

14. 3-hydroxyacyl-[acyl-carrier-protein] dehydratase (n-C10:0) (3HAD100), EC 4.2.1.59
   (R)-3-Hydroxydecanoyl-[acyl-carrier protein] -> H2O + Trans-Dec-2-enoyl-[acyl-carrier protein]  (cytosol)
   Genes: WP_027673332.1 or WP_027674502.1 or WP_027675811.1

15. Enoyl-[acyl-carrier-protein] reductase (NADH) (n-C10:0) (EAR100x), EC 2.3.1.-
   H+ + Nicotinamide adenine dinucleotide - reduced + Trans-Dec-2-enoyl-[acyl-carrier protein] -> Decanoyl-ACP (n-C10:0ACP) + Nicotinamide adenine dinucleotide  (cytosol)
   Genes: WP_027674500.1

16. 3-oxoacyl-[acyl-carrier-protein] synthase (n-C12:0) (3OAS120), EC 2.3.1.86
   Decanoyl-ACP (n-C10:0ACP) + H+ + Malonyl-[acyl-carrier protein] -> 3-Oxododecanoyl-[acyl-carrier protein] + Acyl carrier protein + CO2  (cytosol)
   Genes: WP_027674501.1 or WP_027675835.1 or WP_027675865.1

17. 3-oxoacyl-[acyl-carrier-protein] reductase (n-C12:0) (3OAR120), EC 2.3.1.86
   3-Oxododecanoyl-[acyl-carrier protein] + H+ + Nicotinamide adenine dinucleotide phosphate - reduced <-> (R)-3-Hydroxydodecanoyl-[acyl-carrier protein] + Nicotinamide adenine dinucleotide phosphate  (cytosol)
   Genes: WP_027673551.1 or WP_027674246.1 or WP_027675867.1 or WP_027677198.1 or WP_037171167.1

18. 3-hydroxyacyl-[acyl-carrier-protein] dehydratase (n-C12:0) (3HAD120), EC 4.2.1.59
   (R)-3-Hydroxydodecanoyl-[acyl-carrier protein] -> H2O + Trans-Dodec-2-enoyl-[acyl-carrier protein]  (cytosol)
   Genes: WP_027673332.1 or WP_027674502.1 or WP_027675811.1

19. Enoyl-[acyl-carrier-protein] reductase (NADH) (n-C12:0) (EAR120x), EC 2.3.1.-
   H+ + Nicotinamide adenine dinucleotide - reduced + Trans-Dodec-2-enoyl-[acyl-carrier protein] -> Dodecanoyl-ACP (n-C12:0ACP) + Nicotinamide adenine dinucleotide  (cytosol)
   Genes: WP_027674500.1

20. 3-oxoacyl-[acyl-carrier-protein] synthase (n-C14:0) (3OAS140), EC 2.3.1.86
   Dodecanoyl-ACP (n-C12:0ACP) + H+ + Malonyl-[acyl-carrier protein] -> 3-Oxotetradecanoyl-[acyl-carrier protein] + Acyl carrier protein + CO2  (cytosol)
   Genes: WP_027674501.1 or WP_027675835.1 or WP_027675865.1

21. 3-oxoacyl-[acyl-carrier-protein] reductase (n-C14:0) (3OAR140), EC 2.3.1.86
   3-Oxotetradecanoyl-[acyl-carrier protein] + H+ + Nicotinamide adenine dinucleotide phosphate - reduced <-> (R)-3-Hydroxytetradecanoyl-[acyl-carrier protein] + Nicotinamide adenine dinucleotide phosphate  (cytosol)
   Genes: WP_027673551.1 or WP_027674246.1 or WP_027675867.1 or WP_027677198.1 or WP_037171167.1

22. 3-hydroxyacyl-[acyl-carrier-protein] dehydratase (n-C14:0) (3HAD140), EC 4.2.1.59
   (R)-3-Hydroxytetradecanoyl-[acyl-carrier protein] -> H2O + Trans-Tetradec-2-enoyl-[acyl-carrier protein]  (cytosol)
   Genes: WP_027673332.1 or WP_027674502.1 or WP_027675811.1

23. Enoyl-[acyl-carrier-protein] reductase (NADH) (n-C14:0) (EAR140x), EC 2.3.1.-
   H+ + Nicotinamide adenine dinucleotide - reduced + Trans-Tetradec-2-enoyl-[acyl-carrier protein] -> Myristoyl-ACP (n-C14:0ACP) + Nicotinamide adenine dinucleotide  (cytosol)
   Genes: WP_027674500.1

24. 3-oxoacyl-[acyl-carrier-protein] synthase (n-C16:0) (3OAS160), EC 2.3.1.86
   H+ + Malonyl-[acyl-carrier protein] + Myristoyl-ACP (n-C14:0ACP) -> 3-Oxohexadecanoyl-[acyl-carrier protein] + Acyl carrier protein + CO2  (cytosol)
   Genes: WP_027674501.1 or WP_027675835.1 or WP_027675865.1

25. 3-oxoacyl-[acyl-carrier-protein] reductase (n-C16:0) (3OAR160), EC 2.3.1.86
   3-Oxohexadecanoyl-[acyl-carrier protein] + H+ + Nicotinamide adenine dinucleotide phosphate - reduced <-> R-3-hydroxypalmitoyl-[acyl-carrier protein] + Nicotinamide adenine dinucleotide phosphate  (cytosol)
   Genes: WP_027673551.1 or WP_027674246.1 or WP_027675867.1 or WP_027677198.1 or WP_037171167.1

26. 3-hydroxyacyl-[acyl-carrier-protein] dehydratase (n-C16:0) (3HAD160), EC 4.2.1.59
   R-3-hydroxypalmitoyl-[acyl-carrier protein] -> H2O + Trans-Hexadec-2-enoyl-[acyl-carrier protein]  (cytosol)
   Genes: WP_027673332.1 or WP_027674502.1 or WP_027675811.1

27. Enoyl-[acyl-carrier-protein] reductase (NADH) (n-C16:0) (EAR160x), EC 1.3.1.9
   H+ + Nicotinamide adenine dinucleotide - reduced + Trans-Hexadec-2-enoyl-[acyl-carrier protein] -> Nicotinamide adenine dinucleotide + Palmitoyl-ACP (n-C16:0ACP)  (cytosol)
   Genes: WP_027674500.1

28. 3-oxoacyl-[acyl-carrier-protein] synthase (n-C18:0) (3OAS180), EC 2.3.1.41
   H+ + Malonyl-[acyl-carrier protein] + Palmitoyl-ACP (n-C16:0ACP) -> 3-Oxooctadecanoyl-[acyl-carrier protein] + Acyl carrier protein + CO2  (cytosol)
   Genes: WP_027674501.1 or WP_027675835.1 or WP_027675865.1

29. 3-oxoacyl-[acyl-carrier-protein] reductase (n-C18:0) (3OAR180), EC 1.1.1.100
   3-Oxooctadecanoyl-[acyl-carrier protein] + H+ + Nicotinamide adenine dinucleotide phosphate - reduced <-> (R)-3-Hydroxyoctadecanoyl-[acyl-carrier protein] + Nicotinamide adenine dinucleotide phosphate  (cytosol)
   Genes: WP_027673551.1 or WP_027674246.1 or WP_027675867.1 or WP_027677198.1 or WP_037171167.1

30. 3-hydroxyacyl-[acyl-carrier-protein] dehydratase (n-C18:0) (3HAD180), EC 4.2.1.61
   (R)-3-Hydroxyoctadecanoyl-[acyl-carrier protein] -> H2O + Trans-octadec-2-enoyl-[acyl-carrier protein]  (cytosol)
   Genes: WP_027673332.1 or WP_027674502.1 or WP_027675811.1

31. Enoyl-[acyl-carrier-protein] reductase (NADH) (n-C18:0) (EAR180x), EC 1.3.1.9
   H+ + Nicotinamide adenine dinucleotide - reduced + Trans-octadec-2-enoyl-[acyl-carrier protein] -> Nicotinamide adenine dinucleotide + Octadecanoyl-ACP (n-C18:0ACP)  (cytosol)
   Genes: WP_027674500.1

32. Enoyl-[acyl-carrier-protein] reductase (NADPH) (n-C18:0) (EAR180y), EC 1.3.1.10
   H+ + Nicotinamide adenine dinucleotide phosphate - reduced + Trans-octadec-2-enoyl-[acyl-carrier protein] -> Nicotinamide adenine dinucleotide phosphate + Octadecanoyl-ACP (n-C18:0ACP)  (cytosol)
   Genes: WP_027674500.1

33. Acyl-[acyl-carrier-protein] synthetase (n-C14:0) (AACPS1), EC 6.2.1.20
   Acyl carrier protein + ATP + Tetradecanoate (n-C14:0) -> AMP + Myristoyl-ACP (n-C14:0ACP) + Diphosphate  (cytosol)
   Genes: WP_027674544.1

34. Acyl-[acyl-carrier-protein] synthetase  (n-C14:1) (AACPS2), EC 6.2.1.20
   Acyl carrier protein + ATP + Tetradecenoate (n-C14:1) -> AMP + Diphosphate + Cis-tetradec-7-enoyl-[acyl-carrier protein] (n-C14:1)  (cytosol)
   Genes: WP_027674544.1

35. 3-oxoacyl-[acyl-carrier-protein] synthase (n-C16:1) (3OAS161), EC 2.3.1.41
   H+ + Malonyl-[acyl-carrier protein] + Cis-tetradec-7-enoyl-[acyl-carrier protein] (n-C14:1) -> 3-oxo-cis-palm-9-eoyl-[acyl-carrier protein] + Acyl carrier protein + CO2  (cytosol)
   Genes: WP_027674501.1 or WP_027675835.1 or WP_027675865.1

36. 3-oxoacyl-[acyl-carrier-protein] reductase (n-C16:1) (3OAR161), EC 1.1.1.100
   3-oxo-cis-palm-9-eoyl-[acyl-carrier protein] + H+ + Nicotinamide adenine dinucleotide phosphate - reduced -> (R)-3-hydroxy-cis-palm-9-eoyl-[acyl-carrier protein] + Nicotinamide adenine dinucleotide phosphate  (cytosol)
   Genes: WP_027673551.1 or WP_027674246.1 or WP_027675867.1 or WP_027677198.1 or WP_037171167.1

37. 3-hydroxyacyl-[acyl-carrier-protein] dehydratase (n-C16:1) (3HAD161), EC 4.2.1.61
   (R)-3-hydroxy-cis-palm-9-eoyl-[acyl-carrier protein] -> H2O + Trans-3-cis-9-palmitoleoyl-[acyl-carrier protein]  (cytosol)
   Genes: WP_027673332.1 or WP_027674502.1 or WP_027675811.1

38. Enoyl-[acyl-carrier-protein] reductase (NADH) (n-C16:1) (EAR161x), EC 1.3.1.9
   H+ + Nicotinamide adenine dinucleotide - reduced + Trans-3-cis-9-palmitoleoyl-[acyl-carrier protein] -> Cis-hexadec-9-enoyl-[acyl-carrier protein] (n-C16:1) + Nicotinamide adenine dinucleotide  (cytosol)
   Genes: WP_027674500.1

39. 3-oxoacyl-[acyl-carrier-protein] synthase (n-C18:1) (3OAS181), EC 2.3.1.179
   H+ + Cis-hexadec-9-enoyl-[acyl-carrier protein] (n-C16:1) + Malonyl-[acyl-carrier protein] -> 3-oxo-cis-vacc-11-enoyl-[acyl-carrier protein] + Acyl carrier protein + CO2  (cytosol)
   Genes: WP_027674501.1 or WP_027675835.1 or WP_027675865.1

40. 3-oxoacyl-[acyl-carrier-protein] reductase (n-C18:1) (3OAR181), EC 1.1.1.100
   3-oxo-cis-vacc-11-enoyl-[acyl-carrier protein] + H+ + Nicotinamide adenine dinucleotide phosphate - reduced -> (R)-3-hydroxy-cis-vacc-11-enoyl-[acyl-carrier protein] + Nicotinamide adenine dinucleotide phosphate  (cytosol)
   Genes: WP_027673551.1 or WP_027674246.1 or WP_027675867.1 or WP_027677198.1 or WP_037171167.1

41. 3-hydroxyacyl-[acyl-carrier-protein] dehydratase (n-C18:1) (3HAD181), EC 4.2.1.61
   (R)-3-hydroxy-cis-vacc-11-enoyl-[acyl-carrier protein] -> H2O + Trans-3-cis-11-vacceoyl-[acyl-carrier protein]  (cytosol)
   Genes: WP_027673332.1 or WP_027674502.1 or WP_027675811.1

42. Enoyl-[acyl-carrier-protein] reductase (NADH) (n-C18:1) (EAR181x), EC 1.3.1.9
   H+ + Nicotinamide adenine dinucleotide - reduced + Trans-3-cis-11-vacceoyl-[acyl-carrier protein] -> Nicotinamide adenine dinucleotide + Cis-octadec-11-enoyl-[acyl-carrier protein] (n-C18:1)  (cytosol)
   Genes: WP_027674500.1

43. Enoyl-[acyl-carrier-protein] reductase (NADPH) (n-C18:1) (EAR181y), EC 1.3.1.10
   H+ + Nicotinamide adenine dinucleotide phosphate - reduced + Trans-3-cis-11-vacceoyl-[acyl-carrier protein] -> Nicotinamide adenine dinucleotide phosphate + Cis-octadec-11-enoyl-[acyl-carrier protein] (n-C18:1)  (cytosol)
   Genes: WP_027674500.1

44. Acyl-[acyl-carrier-protein] synthetase  (n-C16:0) (AACPS3), EC 6.2.1.20
   Acyl carrier protein + ATP + Hexadecanoate (n-C16:0) -> AMP + Palmitoyl-ACP (n-C16:0ACP) + Diphosphate  (cytosol)
   Genes: WP_027674544.1

45. Acyl-[acyl-carrier-protein] synthetase  (n-C16:1) (AACPS4)
   Acyl carrier protein + ATP + Hexadecenoate (n-C16:1) -> AMP + Cis-hexadec-9-enoyl-[acyl-carrier protein] (n-C16:1) + Diphosphate  (cytosol)
   Genes: WP_027674544.1

46. Acyl-[acyl-carrier-protein] synthetase  (n-C18:1) (AACPS5)
   Acyl carrier protein + ATP + Octadecenoate (n-C18:1) -> AMP + Cis-octadec-11-enoyl-[acyl-carrier protein] (n-C18:1) + Diphosphate  (cytosol)
   Genes: WP_027674544.1

47. Acyl-[acyl-carrier-protein] synthetase  (n-C18:0) (AACPS6), EC 6.2.1.20
   Acyl carrier protein + ATP + Octadecanoate (n-C18:0) -> AMP + Octadecanoyl-ACP (n-C18:0ACP) + Diphosphate  (cytosol)
   Genes: WP_027674544.1

48. Acyl-[acyl-carrier-protein] synthetase  (n-C12:0) (AACPS7), EC 6.2.1.
   Acyl carrier protein + ATP + Dodecanoate (n-C12:0) -> AMP + Dodecanoyl-ACP (n-C12:0ACP) + Diphosphate  (cytosol)
   Genes: WP_027674544.1

49. Acyl-[acyl-carrier-protein] synthetase  (n-C10:0) (AACPS8), EC 6.2.1.20
   Acyl carrier protein + ATP + Decanoate (n-C10:0) -> AMP + Decanoyl-ACP (n-C10:0ACP) + Diphosphate  (cytosol)
   Genes: WP_027674544.1

50. Acyl-[acyl-carrier-protein] synthetase  (n-C8:0) (AACPS9), EC 6.2.1.
   Acyl carrier protein + ATP + Octanoate (n-C8:0) -> AMP + Octanoyl-ACP (n-C8:0ACP) + Diphosphate  (cytosol)
   Genes: WP_027674544.1

51. Enoyl-[acyl-carrier-protein] reductase (NADPH) (n-C16:1) (EAR161y), EC 1.3.1.10
   H+ + Nicotinamide adenine dinucleotide phosphate - reduced + Trans-3-cis-9-palmitoleoyl-[acyl-carrier protein] -> Cis-hexadec-9-enoyl-[acyl-carrier protein] (n-C16:1) + Nicotinamide adenine dinucleotide phosphate  (cytosol)
   Genes: WP_027674500.1

52. Enoyl-[acyl-carrier-protein] reductase (NADPH) (n-C16:0) (EAR160y), EC 1.3.1.10
   H+ + Nicotinamide adenine dinucleotide phosphate - reduced + Trans-Hexadec-2-enoyl-[acyl-carrier protein] -> Nicotinamide adenine dinucleotide phosphate + Palmitoyl-ACP (n-C16:0ACP)  (cytosol)
   Genes: WP_027674500.1

53. Enoyl-[acyl-carrier-protein] reductase (NADPH) (n-C14:0) (EAR140y), EC 2.3.1.86
   H+ + Nicotinamide adenine dinucleotide phosphate - reduced + Trans-Tetradec-2-enoyl-[acyl-carrier protein] -> Myristoyl-ACP (n-C14:0ACP) + Nicotinamide adenine dinucleotide phosphate  (cytosol)
   Genes: WP_027674500.1

54. Enoyl-[acyl-carrier-protein] reductase (NADPH) (n-C12:0) (EAR120y), EC 2.3.1.86
   H+ + Nicotinamide adenine dinucleotide phosphate - reduced + Trans-Dodec-2-enoyl-[acyl-carrier protein] -> Dodecanoyl-ACP (n-C12:0ACP) + Nicotinamide adenine dinucleotide phosphate  (cytosol)
   Genes: WP_027674500.1

55. Enoyl-[acyl-carrier-protein] reductase (NADPH) (n-C10:0) (EAR100y), EC 2.3.1.86
   H+ + Nicotinamide adenine dinucleotide phosphate - reduced + Trans-Dec-2-enoyl-[acyl-carrier protein] -> Decanoyl-ACP (n-C10:0ACP) + Nicotinamide adenine dinucleotide phosphate  (cytosol)
   Genes: WP_027674500.1

56. Trans-2-decenoyl-ACP isomerase (T2DECAI)
   Trans-Dec-2-enoyl-[acyl-carrier protein] <-> Cis-dec-3-enoyl-[acyl-carrier protein] (n-C10:1)  (cytosol)
   Genes: WP_027673332.1 or WP_027674502.1

57. 3-oxoacyl-[acyl-carrier-protein] synthase (n-C12:1) (3OAS121), EC 2.3.1.41
   Cis-dec-3-enoyl-[acyl-carrier protein] (n-C10:1) + H+ + Malonyl-[acyl-carrier protein] -> 3-oxo-cis-dodec-5-enoyl-[acyl-carrier protein] + Acyl carrier protein + CO2  (cytosol)
   Genes: WP_027674501.1 or WP_027675835.1 or WP_027675865.1

58. 3-oxoacyl-[acyl-carrier-protein] reductase (n-C12:1) (3OAR121), EC 1.1.1.100
   3-oxo-cis-dodec-5-enoyl-[acyl-carrier protein] + H+ + Nicotinamide adenine dinucleotide phosphate - reduced -> (R)-3-hydroxy-cis-dodec-5-enoyl-[acyl-carrier protein] + Nicotinamide adenine dinucleotide phosphate  (cytosol)
   Genes: WP_027673551.1 or WP_027674246.1 or WP_027675867.1 or WP_027677198.1 or WP_037171167.1

59. 3-hydroxyacyl-[acyl-carrier-protein] dehydratase (n-C12:1) (3HAD121), EC 4.2.1.61
   (R)-3-hydroxy-cis-dodec-5-enoyl-[acyl-carrier protein] -> H2O + Trans-3-cis-5-dodecenoyl-[acyl-carrier protein]  (cytosol)
   Genes: WP_027673332.1 or WP_027674502.1 or WP_027675811.1

60. Enoyl-[acyl-carrier-protein] reductase (NADH) (n-C12:1) (EAR121x), EC 1.3.1.9
   H+ + Nicotinamide adenine dinucleotide - reduced + Trans-3-cis-5-dodecenoyl-[acyl-carrier protein] -> Cis-dodec-5-enoyl-[acyl-carrier protein] (n-C12:1) + Nicotinamide adenine dinucleotide  (cytosol)
   Genes: WP_027674500.1

61. 3-oxoacyl-[acyl-carrier-protein] synthase (n-C14:1) (3OAS141), EC 2.3.1.41
   Cis-dodec-5-enoyl-[acyl-carrier protein] (n-C12:1) + H+ + Malonyl-[acyl-carrier protein] -> 3-oxo-cis-myristol-7-eoyl-[acyl-carrier protein] + Acyl carrier protein + CO2  (cytosol)
   Genes: WP_027674501.1 or WP_027675835.1 or WP_027675865.1

62. 3-oxoacyl-[acyl-carrier-protein] reductase (n-C14:1) (3OAR141), EC 1.1.1.100
   3-oxo-cis-myristol-7-eoyl-[acyl-carrier protein] + H+ + Nicotinamide adenine dinucleotide phosphate - reduced -> (R)-3-hydroxy-cis-myristol-7-eoyl-[acyl-carrier protein] + Nicotinamide adenine dinucleotide phosphate  (cytosol)
   Genes: WP_027673551.1 or WP_027674246.1 or WP_027675867.1 or WP_027677198.1 or WP_037171167.1

63. 3-hydroxyacyl-[acyl-carrier-protein] dehydratase (n-C14:1) (3HAD141), EC 4.2.1.61
   (R)-3-hydroxy-cis-myristol-7-eoyl-[acyl-carrier protein] -> H2O + Trans-3-cis-7-myristoleoyl-[acyl-carrier protein]  (cytosol)
   Genes: WP_027673332.1 or WP_027674502.1 or WP_027675811.1

64. Enoyl-[acyl-carrier-protein] reductase (NADH) (n-C14:1) (EAR141x), EC 1.3.1.9
   H+ + Nicotinamide adenine dinucleotide - reduced + Trans-3-cis-7-myristoleoyl-[acyl-carrier protein] -> Nicotinamide adenine dinucleotide + Cis-tetradec-7-enoyl-[acyl-carrier protein] (n-C14:1)  (cytosol)
   Genes: WP_027674500.1

65. Enoyl-[acyl-carrier-protein] reductase (NADPH) (n-C14:1) (EAR141y), EC 1.3.1.10
   H+ + Nicotinamide adenine dinucleotide phosphate - reduced + Trans-3-cis-7-myristoleoyl-[acyl-carrier protein] -> Nicotinamide adenine dinucleotide phosphate + Cis-tetradec-7-enoyl-[acyl-carrier protein] (n-C14:1)  (cytosol)
   Genes: WP_027674500.1

66. Enoyl-[acyl-carrier-protein] reductase (NADPH) (n-C12:1) (EAR121y), EC 1.3.1.10
   H+ + Nicotinamide adenine dinucleotide phosphate - reduced + Trans-3-cis-5-dodecenoyl-[acyl-carrier protein] -> Cis-dodec-5-enoyl-[acyl-carrier protein] (n-C12:1) + Nicotinamide adenine dinucleotide phosphate  (cytosol)
   Genes: WP_027674500.1

67. Enoyl-[acyl-carrier-protein] reductase (NADPH) (n-C8:0) (EAR80y), EC 2.3.1.86
   H+ + Nicotinamide adenine dinucleotide phosphate - reduced + Trans-Oct-2-enoyl-[acyl-carrier protein] -> Nicotinamide adenine dinucleotide phosphate + Octanoyl-ACP (n-C8:0ACP)  (cytosol)
   Genes: WP_027674500.1

68. Enoyl-[acyl-carrier-protein] reductase (NADPH) (n-C6:0) (EAR60y), EC 2.3.1.86
   H+ + Nicotinamide adenine dinucleotide phosphate - reduced + Trans-Hex-2-enoyl-[acyl-carrier protein] -> Hexanoyl-ACP (n-C6:0ACP) + Nicotinamide adenine dinucleotide phosphate  (cytosol)
   Genes: WP_027674500.1

69. Enoyl-[acyl-carrier-protein] reductase (NADPH) (n-C4:0) (EAR40y), EC 2.3.1.86
   But-2-enoyl-[acyl-carrier protein] + H+ + Nicotinamide adenine dinucleotide phosphate - reduced -> Butyryl-ACP (n-C4:0ACP) + Nicotinamide adenine dinucleotide phosphate  (cytosol)
   Genes: WP_027674500.1

70. D-alanine-D-alanine ligase (reversible) (ALAALAr), EC 6.3.2.4
   2 D-Alanine + ATP <-> ADP + D-Alanyl-D-alanine + H+ + Phosphate  (cytosol)
   Genes: WP_027674389.1

71. UDP-N-acetylmuramoyl-L-alanyl-D-glutamyl-meso-2,6-diaminopimeloyl-D-alanyl-D-alanine synthetase (UGMDDS), EC 6.3.2.10
   D-Alanyl-D-alanine + ATP + UDP-N-acetylmuramoyl-L-alanyl-D-gamma-glutamyl-meso-2,6-diaminopimelate -> ADP + H+ + Phosphate + UDP-N-acetylmuramoyl-L-alanyl-D-glutamyl-meso-2,6-diaminopimeloyl-D-alanyl-D-alanine  (cytosol)
   Genes: WP_027674377.1

72. Phospho-N-acetylmuramoyl-pentapeptide-transferase (meso-2,6-diaminopimelate) (PAPPT3), EC 2.7.8.13
   Undecaprenyl phosphate + UDP-N-acetylmuramoyl-L-alanyl-D-glutamyl-meso-2,6-diaminopimeloyl-D-alanyl-D-alanine -> Undecaprenyl-diphospho-N-acetylmuramoyl-L-alanyl-D-glutamyl-meso-2,6-diaminopimeloyl-D-alanyl-D-alanine + UMP  (cytosol)
   Genes: WP_027674378.1

73. UDP-N-acetylglucosamine-N-acetylmuramyl-(pentapeptide)pyrophosphoryl-undecaprenol N-acetylglucosamine transferase (UAGPT3), EC 2.4.1.227
   UDP-N-acetyl-D-glucosamine + Undecaprenyl-diphospho-N-acetylmuramoyl-L-alanyl-D-glutamyl-meso-2,6-diaminopimeloyl-D-alanyl-D-alanine -> H+ + Undecaprenyl-diphospho-N-acetylmuramoyl-(N-acetylglucosamine)-L-ala-D-glu-meso-2,6-diaminopimeloyl-D-ala-D-ala + UDP  (cytosol)
   Genes: WP_027674381.1

74. Ethanolamine ammonia-lyase (ETHAAL), EC 4.3.1.7
   Ethanolamine -> Acetaldehyde + Ammonium  (cytosol)

75. Fatty-acid-CoA ligase (decanoate transport via vectoral Co-A coupling) (FACOAL100t2pp)
   ATP [cytosol] + Coenzyme A [cytosol] + Decanoate (n-C10:0) [periplasm] + H+ [periplasm] -> AMP [cytosol] + Decanoyl-CoA (n-C10:0CoA) [cytosol] + H+ [cytosol] + Diphosphate [cytosol]
   Genes: WP_051441308.1

76. Fatty-acid-CoA thioesterase (decanoate) (FACOAE100), EC 3.1.2.2
   Decanoyl-CoA (n-C10:0CoA) + H2O -> Coenzyme A + Decanoate (n-C10:0) + H+  (cytosol)
   Genes: WP_027673535.1

77. Fatty-acid-CoA ligase (dodecanoate transport via vectoral Co-A coupling) (FACOAL120t2pp)
   ATP [cytosol] + Coenzyme A [cytosol] + Dodecanoate (n-C12:0) [periplasm] + H+ [periplasm] -> AMP [cytosol] + Dodecanoyl-CoA (n-C12:0CoA) [cytosol] + H+ [cytosol] + Diphosphate [cytosol]
   Genes: WP_051441308.1

78. Fatty-acid-CoA thioesterase (dodecanoate) (FACOAE120), EC 3.1.2.2
   Dodecanoyl-CoA (n-C12:0CoA) + H2O -> Coenzyme A + Dodecanoate (n-C12:0) + H+  (cytosol)
   Genes: WP_027673535.1

79. Fatty-acid-CoA ligase (tetradecanoate transport via vectoral Co-A coupling) (FACOAL140t2pp)
   ATP [cytosol] + Coenzyme A [cytosol] + H+ [periplasm] + Tetradecanoate (n-C14:0) [periplasm] -> AMP [cytosol] + H+ [cytosol] + Diphosphate [cytosol] + Tetradecanoyl-CoA (n-C14:0CoA) [cytosol]
   Genes: WP_051441308.1

80. Fatty-acid-CoA thioesterase (tetradecanoate) (FACOAE140), EC 3.1.2.2
   H2O + Tetradecanoyl-CoA (n-C14:0CoA) -> Coenzyme A + H+ + Tetradecanoate (n-C14:0)  (cytosol)
   Genes: WP_027673535.1 or WP_027676074.1

81. Fatty-acid-CoA ligase (tetradecenoate transport via vectoral Co-A coupling) (FACOAL141t2pp)
   ATP [cytosol] + Coenzyme A [cytosol] + H+ [periplasm] + Tetradecenoate (n-C14:1) [periplasm] -> AMP [cytosol] + H+ [cytosol] + Diphosphate [cytosol] + Tetradecenoyl-CoA (n-C14:1CoA) [cytosol]
   Genes: WP_051441308.1

82. Fatty-acid-CoA thioesterase (tetradecenoate) (FACOAE141)
   H2O + Tetradecenoyl-CoA (n-C14:1CoA) -> Coenzyme A + H+ + Tetradecenoate (n-C14:1)  (cytosol)
   Genes: WP_027673535.1

83. Fatty-acid-CoA ligase (hexadecanoate transport via vectoral Co-A coupling) (FACOAL160t2pp)
   ATP [cytosol] + Coenzyme A [cytosol] + H+ [periplasm] + Hexadecanoate (n-C16:0) [periplasm] -> AMP [cytosol] + H+ [cytosol] + Palmitoyl-CoA (n-C16:0CoA) [cytosol] + Diphosphate [cytosol]
   Genes: WP_051441308.1

84. Fatty-acid-CoA thioesterase (hexadecanoate) (FACOAE160), EC 3.1.2.22
   H2O + Palmitoyl-CoA (n-C16:0CoA) -> Coenzyme A + H+ + Hexadecanoate (n-C16:0)  (cytosol)
   Genes: WP_027673535.1 or WP_027676074.1

85. Fatty-acid-CoA ligase (hexadecenoate transport via vectoral Co-A coupling) (FACOAL161t2pp)
   ATP [cytosol] + Coenzyme A [cytosol] + H+ [periplasm] + Hexadecenoate (n-C16:1) [periplasm] -> AMP [cytosol] + H+ [cytosol] + Hexadecenoyl-CoA (n-C16:1CoA) [cytosol] + Diphosphate [cytosol]
   Genes: WP_051441308.1

86. Fatty-acid-CoA thioesterase (hexadecenoate) (FACOAE161)
   H2O + Hexadecenoyl-CoA (n-C16:1CoA) -> Coenzyme A + H+ + Hexadecenoate (n-C16:1)  (cytosol)
   Genes: WP_027673535.1 or WP_027676074.1

87. Fatty-acid-CoA ligase (octadecanoate transport via vectoral Co-A coupling) (FACOAL180t2pp)
   ATP [cytosol] + Coenzyme A [cytosol] + H+ [periplasm] + Octadecanoate (n-C18:0) [periplasm] -> AMP [cytosol] + H+ [cytosol] + Diphosphate [cytosol] + Stearoyl-CoA (n-C18:0CoA) [cytosol]
   Genes: WP_051441308.1

88. Fatty-acid-CoA thioesterase (octadecanoate) (FACOAE180), EC 3.1.2.2
   H2O + Stearoyl-CoA (n-C18:0CoA) -> Coenzyme A + H+ + Octadecanoate (n-C18:0)  (cytosol)
   Genes: WP_027673535.1

89. Fatty-acid-CoA ligase (octadecenoate transport via vectoral Co-A coupling) (FACOAL181t2pp)
   ATP [cytosol] + Coenzyme A [cytosol] + H+ [periplasm] + Octadecenoate (n-C18:1) [periplasm] -> AMP [cytosol] + H+ [cytosol] + Octadecenoyl-CoA (n-C18:1CoA) [cytosol] + Diphosphate [cytosol]
   Genes: WP_051441308.1

90. Fatty-acid-CoA thioesterase (octadecenoate) (FACOAE181)
   H2O + Octadecenoyl-CoA (n-C18:1CoA) -> Coenzyme A + H+ + Octadecenoate (n-C18:1)  (cytosol)
   Genes: WP_027673535.1

91. Fatty-acid-CoA ligase (hexanoate transport via vectoral Co-A coupling) (FACOAL60t2pp)
   ATP [cytosol] + Coenzyme A [cytosol] + H+ [periplasm] + Hexanoate (n-C6:0) [periplasm] -> AMP [cytosol] + H+ [cytosol] + Hexanoyl-CoA (n-C6:0CoA) [cytosol] + Diphosphate [cytosol]
   Genes: WP_051441308.1

92. Fatty-acid-CoA thioesterase (hexanoate) (FACOAE60)
   H2O + Hexanoyl-CoA (n-C6:0CoA) -> Coenzyme A + H+ + Hexanoate (n-C6:0)  (cytosol)
   Genes: WP_027673535.1

93. Fatty-acid-CoA ligase (octanoate transport via vectoral Co-A coupling) (FACOAL80t2pp)
   ATP [cytosol] + Coenzyme A [cytosol] + H+ [periplasm] + Octanoate (n-C8:0) [periplasm] -> AMP [cytosol] + H+ [cytosol] + Octanoyl-CoA (n-C8:0CoA) [cytosol] + Diphosphate [cytosol]
   Genes: WP_051441308.1

94. Fatty-acid-CoA thioesterase (octanoate) (FACOAE80)
   H2O + Octanoyl-CoA (n-C8:0CoA) -> Coenzyme A + H+ + Octanoate (n-C8:0)  (cytosol)
   Genes: WP_027673535.1

95. Glucosamine-1-phosphate N-acetyltransferase (G1PACT), EC 2.3.1.157
   Acetyl-CoA + D-Glucosamine 1-phosphate -> N-Acetyl-D-glucosamine 1-phosphate + Coenzyme A + H+  (cytosol)
   Genes: WP_027674324.1

96. UDP-N-acetylglucosamine diphosphorylase (UAGDP), EC 2.7.7.23
   N-Acetyl-D-glucosamine 1-phosphate + H+ + UTP -> Diphosphate + UDP-N-acetyl-D-glucosamine  (cytosol)
   Genes: WP_027674324.1

97. UDP-N-acetylglucosamine 1-carboxyvinyltransferase (UAGCVT), EC 2.5.1.7
   Phosphoenolpyruvate + UDP-N-acetyl-D-glucosamine -> Phosphate + UDP-N-acetyl-3-O-(1-carboxyvinyl)-D-glucosamine  (cytosol)
   Genes: WP_027673804.1 or WP_027674300.1

98. UDP-N-acetylenolpyruvoylglucosamine reductase (UAPGR), EC 1.3.1.98
   H+ + Nicotinamide adenine dinucleotide phosphate - reduced + UDP-N-acetyl-3-O-(1-carboxyvinyl)-D-glucosamine -> Nicotinamide adenine dinucleotide phosphate + UDP-N-acetylmuramate  (cytosol)
   Genes: WP_027674383.1

99. UDP-N-acetylmuramoyl-L-alanine synthetase (UAMAS), EC 6.3.2.8
   L-Alanine + ATP + UDP-N-acetylmuramate -> ADP + H+ + Phosphate + UDP-N-acetylmuramoyl-L-alanine  (cytosol)
   Genes: WP_027674382.1

100. UDP-N-acetylmuramoyl-L-alanyl-D-glutamate synthetase (UAMAGS), EC 6.3.2.9
   ATP + D-Glutamate + UDP-N-acetylmuramoyl-L-alanine -> ADP + H+ + Phosphate + UDP-N-acetylmuramoyl-L-alanyl-D-glutamate  (cytosol)
   Genes: WP_027674379.1

101. UDP-N-acetylmuramoyl-L-alanyl-D-glutamyl-meso-2,6-diaminopimelate synthetase (UAAGDS), EC 6.3.2.13
   Meso-2,6-Diaminoheptanedioate + ATP + UDP-N-acetylmuramoyl-L-alanyl-D-glutamate -> ADP + H+ + Phosphate + UDP-N-acetylmuramoyl-L-alanyl-D-gamma-glutamyl-meso-2,6-diaminopimelate  (cytosol)
   Genes: WP_027674376.1

102. Alpha-D-glucose cytidylyltransferase (G1PCTYT), EC 2.7.7.33
   CTP + D-Glucose 1-phosphate + H+ <-> Diphosphate + CDP-glucose  (cytosol)

103. CDP glucose 4 6 dehydratase (CDPGLC46DH), EC 4.2.1.45
   CDP-glucose -> H2O + CDP-4-dehydro-6-deoxy-D-glucose  (cytosol)

104. CDP 4 dehydro 6 deoxyglucose reductase (CDP4D6DGLCRx)
   H+ + Nicotinamide adenine dinucleotide - reduced + CDP-4-dehydro-6-deoxy-D-glucose -> H2O + Nicotinamide adenine dinucleotide + CDP-4-dehydro-3-6-dideoxy-D-glucose  (cytosol)

105. CDP abequose synthase (CDPABEQS)
   H+ + Nicotinamide adenine dinucleotide - reduced + CDP-4-dehydro-3-6-dideoxy-D-glucose -> Nicotinamide adenine dinucleotide + CDP-abequose  (cytosol)

106. Abequosyl transferase (UDCPAT)
   CDP-abequose + Undecaprenyl diphosphate galactose-rhamnose-mannose -> CDP + H+ + Undecaprenyl diphosphate galactose-rhamnose-mannose-abequose  (cytosol)

107. O-antigen Acetyl-Transferase (OACT)
   Acetyl-CoA + Undecaprenyl diphosphate galactose-rhamnose-mannose-abequose -> Coenzyme A + Undecaprenyl diphosphate galactose-rhamnose-mannose-abequose-acetyl  (cytosol)

108. Glucose-1-phosphate thymidylyltransferase (G1PTT), EC 2.7.7.24
   DTTP + D-Glucose 1-phosphate + H+ -> DTDPglucose + Diphosphate  (cytosol)
   Genes: WP_027674287.1

109. DTDPglucose 4,6-dehydratase (TDPGDH), EC 4.2.1.46
   DTDPglucose -> DTDP-4-dehydro-6-deoxy-D-glucose + H2O  (cytosol)
   Genes: WP_027672970.1 or WP_027674289.1 or WP_027677399.1

110. DTDP-4-dehydrorhamnose 3,5-epimerase (TDPDRE), EC 5.1.3.13
   DTDP-4-dehydro-6-deoxy-D-glucose -> DTDP-4-dehydro-6-deoxy-L-mannose  (cytosol)
   Genes: WP_027674290.1

111. DTDP-4-dehydrorhamnose reductase (TDPDRR), EC 1.1.1.133
   DTDP-4-dehydro-6-deoxy-L-mannose + H+ + Nicotinamide adenine dinucleotide phosphate - reduced -> DTDP-L-rhamnose + Nicotinamide adenine dinucleotide phosphate  (cytosol)
   Genes: WP_037170772.1

112. Rhamnosyl transferase (UDCPRT)
   DTDP-L-rhamnose + Undecaprenyl diphosphate galactose -> DTDP + H+ + Undecaprenyl diphosphate galactose-rhamnose  (cytosol)

113. Mannosyl transferase (UDCPMT)
   GDP-D-mannose + Undecaprenyl diphosphate galactose-rhamnose -> GDP + H+ + Undecaprenyl diphosphate galactose-rhamnose-mannose  (cytosol)

114. UTP-glucose-1-phosphate uridylyltransferase (irreversible) (GALUi), EC 2.7.7.9
   D-Glucose 1-phosphate + H+ + UTP -> Diphosphate + UDPglucose  (cytosol)
   Genes: WP_027674165.1 or WP_027675556.1 or WP_027675967.1

115. UDPglucose 6-dehydrogenase (UDPGD), EC 1.1.1.22
   H2O + 2 Nicotinamide adenine dinucleotide + UDPglucose -> 3 H+ + 2 Nicotinamide adenine dinucleotide - reduced + UDP-D-glucuronate  (cytosol)
   Genes: WP_027674776.1 or WP_027676723.1

116. Glutamine-fructose-6-phosphate transaminase (GF6PTA), EC 2.6.1.16
   D-Fructose 6-phosphate + L-Glutamine -> D-Glucosamine 6-phosphate + L-Glutamate  (cytosol)
   Genes: WP_027674325.1 or WP_027676994.1

117. Phosphoglucosamine mutase (PGAMT), EC 5.4.2.10
   D-Glucosamine 1-phosphate <-> D-Glucosamine 6-phosphate  (cytosol)
   Genes: WP_027676535.1

118. Glutamate racemase (GLUR), EC 5.1.1.3
   D-Glutamate <-> L-Glutamate  (cytosol)
   Genes: WP_027677354.1

119. Murein D,D-carboxypeptidase (murein5px4p) (periplasm) (MDDCP1ex), EC 3.4.16.4
   H2O + Two disacharide linked murein units, pentapeptide crosslinked tetrapeptide (A2pm->D-ala) (middle of chain) -> D-Alanine + Two disacharide linked murein units, tetrapeptide corsslinked tetrapeptide (A2pm->D-ala) (middle of chain)  (extracellular space)
   Genes: WP_084631633.1

120. Murein D,D-carboxypeptidase (murein5px4px4p) (periplasm) (MDDCP2ex), EC 3.4.16.4
   H2O + Three disacharide linked murein units (pentapeptide crosslinked tetrapeptide (A2pm->D-ala) tetrapeptide corsslinked tetrapeptide (A2pm->D-ala)) (middle of chain) -> D-Alanine + Three disacharide linked murein units (tetrapeptide crosslinked tetrapeptide (A2pm->D-ala) & tetrapeptide corsslinked tetrapeptide (A2pm->D-ala)) (middle of chain)  (extracellular space)
   Genes: WP_084631633.1

121. Murein D,D-carboxypeptidase (murein5p5p) (periplasm) (MDDCP3ex), EC 3.4.16.4
   H2O + Two linked disacharide pentapeptide murein units (uncrosslinked, middle of chain) -> D-Alanine + Two linked disacharide pentapeptide and tetrapeptide murein units (uncrosslinked, middle of chain)  (extracellular space)
   Genes: WP_084631633.1

122. Murein D,D-carboxypeptidase (murein5p4p) (periplasm) (MDDCP4ex), EC 3.4.16.4
   H2O + Two linked disacharide pentapeptide and tetrapeptide murein units (uncrosslinked, middle of chain) -> D-Alanine + Two linked disacharide tetrapeptide murein units (uncrosslinked, middle of chain)  (extracellular space)
   Genes: WP_084631633.1

123. Murein D,D-carboxypeptidase (murein5p3p) (periplasm) (MDDCP5ex), EC 3.4.16.4
   H2O + Two linked disacharide pentapeptide and tripeptide murein units (uncrosslinked, middle of chain) -> D-Alanine + Two linked disacharide tetrapeptide and tripeptide murein units (uncrosslinked, middle of chain)  (extracellular space)
   Genes: WP_084631633.1

124. Myo-inositol 1-phosphatase (MI1PP), EC 3.1.3.25
   H2O + 1D-myo-Inositol 1-phosphate -> Myo-Inositol + Phosphate  (cytosol)
   Genes: WP_027675584.1 or WP_027675942.1

125. Undecaprenyl-diphosphatase (UDCPDP)
   H2O + Undecaprenyl diphosphate -> H+ + Phosphate + Undecaprenyl phosphate  (cytosol)
   Genes: WP_027675440.1

126. Undecaprenol-phosphate galactosephosphotransferase (UDCPGT)
   2 H+ + Undecaprenyl phosphate + UDPgalactose -> UMP + Undecaprenyl diphosphate galactose  (cytosol)

127. Undecaprenyl phosphate transport (external to cytoplasm) (UDCPPtexi)
   Undecaprenyl phosphate [extracellular space] -> Undecaprenyl phosphate [cytosol]

128. GDP-mannose phyrophosphatase (GDPMNP), EC 3.6.1.21
   GDP-D-mannose + H2O -> GMP + 2 H+ + D-Mannose 1-phosphate  (cytosol)
   Genes: WP_027674437.1

129. Mannose-1-phosphate guanylyltransferase (GDP) (MAN1PT2), EC 2.7.7.22
   GDP + H+ + D-Mannose 1-phosphate -> GDP-D-mannose + Phosphate  (cytosol)
   Genes: WP_027674979.1